# Cell cycle organisation > mitosis and meiosis > meiotic recombination > meiotic crossover > class I interference-sensitive crossover pathway > transverse filament protein of synaptonemal complex (ZYP1/ZIP1)

Organism: Davidia involucrata
Source: MapMan bin assignment (PLAZA 5.0)

Genes assigned to this bin (1):
- Dinv44773

Identifier: 13.3.5.5.1.3
Parent bin: Cell cycle organisation > mitosis and meiosis > meiotic recombination > meiotic crossover > class I interference-sensitive crossover pathway
